Pathway: Nonribosomal peptide structures - Clostridium pasteurianum DSM 525 = ATCC 6013
KEGG pathway cpat01054
Organism: Clostridium pasteurianum DSM 525 = ATCC 6013 (Prokaryotes > Bacteria > Clostridia > Clostridium)
Projected from a reference pathway through KEGG orthologs, so not all of it need apply to this organism.
Class: Metabolism > Metabolism of terpenoids and polyketides

## Genes
* CLPA_c31420: aspartate racemase [K01779; EC 5.1.1.13]
